# Teichoic acid biosynthesis - Alteromonas algae
KEGG pathway aale00552
Organism: Alteromonas algae (Prokaryotes > Bacteria > other Gammaproteobacteria > Alteromonas)
Derived from the reference map by orthology, which does not show that the pathway is active here.
Only part of this genome's gene assignments is listed here.
Class: Metabolism > Glycan biosynthesis and metabolism

[Reactions]
- UDP-N-acetyl-D-glucosamine + di-trans,poly-cis-Undecaprenyl phosphate => N-Acetyl-alpha-D-glucosaminyl-diphospho-ditrans,octacis-undecaprenol. UDP-N-acetyl-D-glucosamine + di-trans,poly-cis-Undecaprenyl phosphate <=> N-Acetyl-alpha-D-glucosaminyl-diphospho-ditrans,octacis-undecaprenol + UMP (R12859, EC 2.7.8.33). Catalysed by UDP-GlcNAc:undecaprenyl-phosphate/decaprenyl-phosphate GlcNAc-1-phosphate transferase: wecA (ACOJRU_04205).
